Pathway: Folate biosynthesis - Campylobacter hepaticus
KEGG pathway chw00790
Organism: Campylobacter hepaticus (Prokaryotes > Bacteria > Campylobacterota > Campylobacter)
Genes are placed on KEGG's reference pathway by orthology. The organism may not use every step.
Only part of this genome's gene assignments is listed here.
Class: Metabolism > Metabolism of cofactors and vitamins

PreQ1 biosynthesis, GTP => 7-Aminomethyl-7-deazaguanine (module M00988, complete in this genome)
Step 1: GTP => Formamidopyrimidine nucleoside triphosphate. GTP + H2O <=> Formamidopyrimidine nucleoside triphosphate (R00428, EC 3.5.4.16). Catalysed by GTP cyclohydrolase IA: folE (A2J15_005175).
Step 2: Formamidopyrimidine nucleoside triphosphate => 2,5-Diaminopyrimidine nucleoside triphosphate. Formamidopyrimidine nucleoside triphosphate + H2O <=> 2,5-Diaminopyrimidine nucleoside triphosphate + Formate (R05046, EC 3.5.4.16). Catalysed by GTP cyclohydrolase IA: folE.
Step 3: 2,5-Diaminopyrimidine nucleoside triphosphate <=> 2,5-Diamino-6-(5'-triphosphoryl-3',4'-trihydroxy-2'-oxopentyl)-amino-4-oxopyrimidine (R05048, EC 3.5.4.16). Catalysed by GTP cyclohydrolase IA: folE.
Step 4: 2,5-Diamino-6-(5'-triphosphoryl-3',4'-trihydroxy-2'-oxopentyl)-amino-4-oxopyrimidine => 7,8-Dihydroneopterin 3'-triphosphate. 7,8-Dihydroneopterin 3'-triphosphate + H2O <=> 2,5-Diamino-6-(5'-triphosphoryl-3',4'-trihydroxy-2'-oxopentyl)-amino-4-oxopyrimidine (R04639, EC 3.5.4.16). Catalysed by GTP cyclohydrolase IA: folE.
Step 5: 7,8-Dihydroneopterin 3'-triphosphate => 6-Carboxy-5,6,7,8-tetrahydropterin. Reaction R09959.
Step 6: 6-Carboxy-5,6,7,8-tetrahydropterin => 7-Carboxy-7-carbaguanine. Reaction R10002.
Step 7: 7-Carboxy-7-carbaguanine => 7-Cyano-7-carbaguanine. 2 ATP + Ammonia + 7-Carboxy-7-carbaguanine <=> 2 AMP + 2 Diphosphate + 7-Cyano-7-carbaguanine (R09978, EC 6.3.4.20). Catalysed by 7-cyano-7-deazaguanine synthase: queC (A2J15_005890).
Step 8: 7-Cyano-7-carbaguanine => 7-Aminomethyl-7-carbaguanine. 7-Aminomethyl-7-carbaguanine + 2 NADP+ <=> 7-Cyano-7-carbaguanine + 2 NADPH + 2 H+ (R07605, EC 1.7.1.13). Catalysed by 7-cyano-7-deazaguanine reductase: queF (A2J15_005985).

Further reactions
  6-(Hydroxymethyl)-7,8-dihydropterin => 6-Hydroxymethyl-7,8-dihydropterin diphosphate. ATP + 6-(Hydroxymethyl)-7,8-dihydropterin <=> AMP + 6-Hydroxymethyl-7,8-dihydropterin diphosphate (R03503, EC 2.7.6.3). Catalysed by 2-amino-4-hydroxy-6-hydroxymethyldihydropteridine diphosphokinase: folK (A2J15_005710).
  6-(Hydroxymethyl)-7,8-dihydropterin => Dihydropteroate. 6-(Hydroxymethyl)-7,8-dihydropterin + 4-Aminobenzoate <=> Dihydropteroate + H2O (R03066, EC 2.5.1.15). Catalysed by dihydropteroate synthase: folP (A2J15_003695).
  6-Hydroxymethyl-7,8-dihydropterin diphosphate => Dihydropteroate. 6-Hydroxymethyl-7,8-dihydropterin diphosphate + 4-Aminobenzoate <=> Diphosphate + Dihydropteroate (R03067, EC 2.5.1.15). Catalysed by dihydropteroate synthase: folP.
  Dihydropteroate => Dihydrofolate. ATP + Dihydropteroate + L-Glutamate <=> ADP + Orthophosphate + Dihydrofolate (R02237, EC 6.3.2.12, 6.3.2.17). Catalysed by dihydrofolate synthase / folylpolyglutamate synthase: A2J15_001545.
  GTP => 2,5-Diamino-6-(5-phospho-D-ribosylamino)pyrimidin-4(3H)-one. GTP + 4 H2O <=> Formate + 2,5-Diamino-6-(5-phospho-D-ribosylamino)pyrimidin-4(3H)-one + 2 Orthophosphate (R00425, EC 3.5.4.25). Catalysed by GTP cyclohydrolase II: ribA (A2J15_001970); 3,4-dihydroxy 2-butanone 4-phosphate synthase / GTP cyclohydrolase II: A2J15_003760.
  GTP => (8S)-3',8-Cyclo-7,8-dihydroguanosine 5'-triphosphate. GTP + S-Adenosyl-L-methionine + Reduced acceptor <=> (8S)-3',8-Cyclo-7,8-dihydroguanosine 5'-triphosphate + 5'-Deoxyadenosine + L-Methionine + Acceptor (R09394, EC 4.1.99.22). Catalysed by GTP 3',8-cyclase: moaA (A2J15_005280).
  (8S)-3',8-Cyclo-7,8-dihydroguanosine 5'-triphosphate => Precursor Z. (8S)-3',8-Cyclo-7,8-dihydroguanosine 5'-triphosphate + H2O <=> Precursor Z + Diphosphate (R11372, EC 4.6.1.17). Catalysed by cyclic pyranopterin monophosphate synthase: moaC (A2J15_004180).
  Tetrahydrofolate <=> THF-L-glutamate. ATP + Tetrahydrofolate + L-Glutamate <=> ADP + Orthophosphate + THF-L-glutamate (R00942, EC 6.3.2.17). Catalysed by dihydrofolate synthase / folylpolyglutamate synthase: A2J15_001545.
  THF-polyglutamate <=> THF-polyglutamate. ATP + THF-polyglutamate(n) + L-Glutamate <=> ADP + Orthophosphate + THF-polyglutamate(n+1) (R04241, EC 6.3.2.17). Catalysed by dihydrofolate synthase / folylpolyglutamate synthase: A2J15_001545.

Modules complete in this genome
  PreQ1 biosynthesis, GTP => 7-Aminomethyl-7-deazaguanine (M00988)
